MapMan bin: Protein homeostasis > autophagy
Species: Oryza brachyantha
Database: MapMan bin assignment (PLAZA 5.0)
Identifier: 19.3
Parent bin: Protein homeostasis
Child terms with annotated genes: Protein homeostasis > autophagy > initiation complex (7); Protein homeostasis > autophagy > nucleation complexes (10); Protein homeostasis > autophagy > phagophore expansion (31)

Protein homeostasis > autophagy > initiation complex (7):
OB02G33140 LOC102717507 LOC102712951 LOC102705988 OB04G27140 OB02G15350 LOC102703070

Protein homeostasis > autophagy > nucleation complexes (10):
OB05G28560, LOC102711258, LOC102717748, LOC102716581, LOC102722398, LOC102714519, OB06G35240, LOC102708417, LOC102709689, OB07G28460

Protein homeostasis > autophagy > phagophore expansion (31):
LOC102700525, LOC102701107, LOC102701366, LOC102701979, LOC102703400, LOC102704495, LOC102705402, LOC102707289, LOC102709701, LOC102709952, LOC102711073, LOC102711424, LOC102712739, LOC102712796, LOC102713655, LOC102715298, LOC102715510, LOC102715946, LOC102719708, LOC102721613, LOC102723044, LOC107305507, OB0082G10090, OB01G42330, OB02G11150,
OB02G30000, OB03G23830, OB04G36070, OB04G36930, OB07G31230, OB12G20870
